Protein lipoylation via endogenous pathway in Burkholderia lata

Class: Protein modification. Proteins placed by automatic annotation (unreviewed entries).

Sub-pathway: protein N(6)-(lipoyl)lysine from octanoyl-[acyl-carrier-protein]
Step 2 of 2: lipoyl synthase (EC 2.8.1.8). Genes: lipA (Bcep18194_A6230, Q39CJ2), lipA (Bcep18194_A5137, Q39FN5)
  [[Fe-S] cluster scaffold protein carrying a second [4Fe-4S](2+) cluster] + N(6)-octanoyl-L-lysyl-[protein] + 2 oxidized [2Fe-2S]-[ferredoxin] + 2 S-adenosyl-L-methionine + 4 H(+) = [[Fe-S] cluster scaffold protein] + N(6)-[(R)-dihydrolipoyl]-L-lysyl-[protein] + 4 Fe(3+) + 2 hydrogen sulfide + 2 5'-deoxyadenosine + 2 L-methionine + 2 reduced [2Fe-2S]-[ferredoxin] [RHEA:16585]
